MapMan bin: 2 > 4 > 1 > 4 > 1 > 9
Species: Solanum tuberosum
Database: MapMan bin assignment (Mercator4 v7, UniTato)
Identifier: 2.4.1.4.1.9
Parent bin: Cellular respiration > oxidative phosphorylation > NADH dehydrogenase complex > non-core modules > alpha subcomplex

Genes assigned to this bin (1):
- Soltu.DM.10G029300
